EMBL GEMs Kushneria aurantia DSM 21353: Pentose phosphate pathway
Organism: Kushneria aurantia DSM 21353
14 reactions and 15 genes.
The model file names no subsystems; reactions are grouped by the subsystem or pathway that their identifiers have in BiGG, VMH, KEGG or MetaCyc, so a group may be only a fragment of its pathway.

1. Glucose 6-phosphate dehydrogenase, EC 1.1.1.49
   D-Glucose 6-phosphate + NADP+ <-> 6-phospho-D-glucono-1,5-lactone + H+ + NADPH  (cytosol)
   Genes: WP_019951263.1 or WP_019952104.1

2. 6-phosphogluconolactonase, EC 3.1.1.31
   6-phospho-D-glucono-1,5-lactone + H2O -> 6-Phospho-D-gluconate + H+  (cytosol)
   Genes: WP_019951264.1

3. 6-phosphogluconate dehydratase, EC 4.2.1.12
   6-Phospho-D-gluconate -> 2-Dehydro-3-deoxy-D-gluconate 6-phosphate + H2O  (cytosol)
   Genes: WP_019951229.1

4. 2-dehydro-3-deoxy-phosphogluconate aldolase, EC 4.1.2.55
   2-Dehydro-3-deoxy-D-gluconate 6-phosphate -> Glyceraldehyde 3-phosphate + Pyruvate  (cytosol)
   Genes: WP_019951265.1

5. Transaldolase, EC 2.2.1.2
   Glyceraldehyde 3-phosphate + Sedoheptulose 7-phosphate <-> D-Erythrose 4-phosphate + D-Fructose 6-phosphate  (cytosol)
   Genes: WP_019951401.1

6. Sedoheptulose 1,7-bisphosphate D-glyceraldehyde-3-phosphate-lyase, EC 4.1.2.13
   Sedoheptulose 1,7-bisphosphate <-> Dihydroxyacetone phosphate + D-Erythrose 4-phosphate  (cytosol)

7. Transketolase, EC 2.2.1.1
   D-Erythrose 4-phosphate + D-Xylulose 5-phosphate <-> D-Fructose 6-phosphate + Glyceraldehyde 3-phosphate  (cytosol)
   Genes: WP_019952419.1

8. Transketolase, EC 2.2.1.1
   Alpha-D-Ribose 5-phosphate + D-Xylulose 5-phosphate <-> Glyceraldehyde 3-phosphate + Sedoheptulose 7-phosphate  (cytosol)
   Genes: WP_019952419.1

9. Phosphofructokinase (s7p), EC 2.7.1.11
   ATP + Sedoheptulose 7-phosphate -> ADP + H+ + Sedoheptulose 1,7-bisphosphate  (cytosol)
   Genes: WP_019950418.1

10. Phosphogluconate dehydrogenase, EC 1.1.1.44
   6-Phospho-D-gluconate + NADP+ -> CO2 + NADPH + D-Ribulose 5-phosphate  (cytosol)
   Genes: WP_019951097.1 or WP_019952505.1

11. Ribulose 5-phosphate 3-epimerase, EC 5.1.3.1
   D-Ribulose 5-phosphate <-> D-Xylulose 5-phosphate  (cytosol)
   Genes: WP_026351912.1

12. Ribose-5-phosphate isomerase, EC 5.3.1.6
   Alpha-D-Ribose 5-phosphate <-> D-Ribulose 5-phosphate  (cytosol)
   Genes: WP_019950398.1 or WP_019952357.1 or WP_083920884.1

13. Glucose 6 phosphate isomerase, EC 5.3.1.9
   D-Glucose 6-phosphate <-> Beta D glucose 6 phosphate  (cytosol)
   Genes: WP_019952963.1

14. Beta-D-Glucose-6-phosphate NADP+ 1-oxoreductase, EC 1.1.1.49
   NADP+ + Beta D glucose 6 phosphate -> 6-phospho-D-glucono-1,5-lactone + H+ + NADPH  (cytosol)
   Genes: WP_019951263.1 or WP_019952104.1

Genes: WP_019951265.1, WP_019951229.1, WP_019951263.1, WP_019952104.1, WP_019952963.1, WP_019951097.1, WP_019952505.1, WP_019950418.1, WP_019951264.1, WP_026351912.1, WP_019950398.1, WP_019952357.1, WP_083920884.1, WP_019951401.1, WP_019952419.1